A KEGG organism pathway
Organism: Acholeplasma laidlawii (Prokaryotes > Bacteria > Mycoplasmatota > Acholeplasma)
The steps and any description are KEGG's general ones. This genome's genes are matched to them by orthology.

## Reaction sequence 1
Step 1: Glycerone phosphate <=> D-Glyceraldehyde 3-phosphate. D-Glyceraldehyde 3-phosphate <=> Glycerone phosphate (R01015, EC 5.3.1.1). Catalysed by triosephosphate isomerase (TIM): tpiA (ACL_1206).
Step 2: D-Glyceraldehyde 3-phosphate <=> 3-Phospho-D-glyceroyl phosphate. D-Glyceraldehyde 3-phosphate + Orthophosphate + NAD+ <=> 3-Phospho-D-glyceroyl phosphate + NADH + H+ (R01061, EC 1.2.1.12). Catalysed by glyceraldehyde 3-phosphate dehydrogenase (phosphorylating): gap (ACL_1176).
Step 3: 3-Phospho-D-glyceroyl phosphate <=> 3-Phospho-D-glycerate. ATP + 3-Phospho-D-glycerate <=> ADP + 3-Phospho-D-glyceroyl phosphate (R01512, EC 2.7.2.3). Catalysed by phosphoglycerate kinase: pgk (ACL_1209).
Step 4: 3-Phospho-D-glycerate <=> 2-Phospho-D-glycerate. 2-Phospho-D-glycerate <=> 3-Phospho-D-glycerate (R01518, EC 5.4.2.12). Catalysed by 2,3-bisphosphoglycerate-independent phosphoglycerate mutase: pgmI (ACL_0400).
Step 5: 2-Phospho-D-glycerate <=> Phosphoenolpyruvate. 2-Phospho-D-glycerate <=> Phosphoenolpyruvate + H2O (R00658, EC 4.2.1.11). Catalysed by enolase 1/2/3: eno (ACL_0402).
Step 6: Phosphoenolpyruvate => Pyruvate. ATP + Pyruvate <=> ADP + Phosphoenolpyruvate (R00200, EC 2.7.1.40). Catalysed by pyruvate kinase: pyk (ACL_1090).

## Reaction sequence 2
Step 1: Pyruvate + Thiamin diphosphate => 2-(alpha-Hydroxyethyl)thiamine diphosphate. Pyruvate + Thiamin diphosphate <=> 2-(alpha-Hydroxyethyl)thiamine diphosphate + CO2 (R00014, EC 1.2.4.1). Catalysed by pyruvate dehydrogenase E1 component subunit alpha: pdhA (ACL_1312); pyruvate dehydrogenase E1 component subunit beta: pdhB (ACL_1311).
Step 2: 2-(alpha-Hydroxyethyl)thiamine diphosphate + Enzyme N6-(lipoyl)lysine <=> [Dihydrolipoyllysine-residue acetyltransferase] S-acetyldihydrolipoyllysine + Thiamin diphosphate (R03270, EC 1.2.4.1). Catalysed by pyruvate dehydrogenase E1 component subunit alpha: pdhA; pyruvate dehydrogenase E1 component subunit beta: pdhB.
Step 3: [Dihydrolipoyllysine-residue acetyltransferase] S-acetyldihydrolipoyllysine <=> Acetyl-CoA + Enzyme N6-(dihydrolipoyl)lysine. Acetyl-CoA + Enzyme N6-(dihydrolipoyl)lysine <=> CoA + [Dihydrolipoyllysine-residue acetyltransferase] S-acetyldihydrolipoyllysine (R02569, EC 2.3.1.12). Catalysed by pyruvate dehydrogenase E2 component (dihydrolipoyllysine-residue acetyltransferase): pdhC (ACL_1310).
* Alternative to steps 1-3: Pyruvate => Acetyl-CoA. Pyruvate + CoA + NAD+ <=> Acetyl-CoA + CO2 + NADH + H+ (R00209, EC 1.2.1.104). Catalysed by pyruvate dehydrogenase E1 component subunit alpha: pdhA; pyruvate dehydrogenase E1 component subunit beta: pdhB; dihydrolipoyl dehydrogenase: pdhD (ACL_1309); pyruvate dehydrogenase E2 component (dihydrolipoyllysine-residue acetyltransferase): pdhC.
Step 4: Enzyme N6-(dihydrolipoyl)lysine <=> Enzyme N6-(lipoyl)lysine. Enzyme N6-(dihydrolipoyl)lysine + NAD+ <=> Enzyme N6-(lipoyl)lysine + NADH + H+ (R07618, EC 1.8.1.4). Catalysed by dihydrolipoyl dehydrogenase: pdhD.

## Reaction sequence 3 (genes listed for only part of it)
Step 1: alpha-D-Glucose => alpha-D-Glucose 6-phosphate. Reaction R01786 or R02189 or R09085. No gene is listed for this step.
Step 2: alpha-D-Glucose 6-phosphate <=> D-Fructose 6-phosphate (R13199, EC 5.3.1.9). Catalysed by glucose-6-phosphate isomerase: pgi (ACL_1358).
Step 3: D-Fructose 6-phosphate => D-Fructose 1,6-bisphosphate. ATP + D-Fructose 6-phosphate <=> ADP + D-Fructose 1,6-bisphosphate (R00756, EC 2.7.1.11). Catalysed by 6-phosphofructokinase 1: pfk1 (ACL_1091); ATP-dependent phosphofructokinase / diphosphate-dependent phosphofructokinase: pfk2 (ACL_1092).
Step 4: D-Fructose 1,6-bisphosphate <=> Glycerone phosphate + D-Glyceraldehyde 3-phosphate (R01068, EC 4.1.2.13). Catalysed by fructose-bisphosphate aldolase, class II: ACL_1395.
Step 5: Glycerone phosphate <=> D-Glyceraldehyde 3-phosphate. Reaction R01015 (tpiA), as in step 1 of reaction sequence 1.
Step 6: D-Glyceraldehyde 3-phosphate <=> 3-Phospho-D-glyceroyl phosphate. Reaction R01061 (gap), as in step 2 of reaction sequence 1.
Step 7: 3-Phospho-D-glyceroyl phosphate <=> 3-Phospho-D-glycerate. Reaction R01512 (pgk), as in step 3 of reaction sequence 1.
Step 8: 3-Phospho-D-glycerate <=> 2-Phospho-D-glycerate. Reaction R01518 (pgmI), as in step 4 of reaction sequence 1.
Step 9: 2-Phospho-D-glycerate <=> Phosphoenolpyruvate. Reaction R00658 (eno), as in step 5 of reaction sequence 1.
Step 10: Phosphoenolpyruvate => Pyruvate. Reaction R00200 (pyk), as in step 6 of reaction sequence 1.

## Further reactions
* alpha-D-Glucose <=> beta-D-Glucose (R01602, EC 5.1.3.3). Catalysed by aldose 1-epimerase: galM (ACL_0311).
* alpha-D-Glucose 6-phosphate <=> beta-D-Glucose 6-phosphate (R02739, EC 5.3.1.9). Catalysed by glucose-6-phosphate isomerase: pgi.
* alpha-D-Glucose 6-phosphate <=> beta-D-Fructose 6-phosphate (R02740, EC 5.3.1.9). Catalysed by glucose-6-phosphate isomerase: pgi.
* D-Fructose 6-phosphate <=> D-Fructose 1,6-bisphosphate. Diphosphate + D-Fructose 6-phosphate <=> Orthophosphate + D-Fructose 1,6-bisphosphate (R00764, EC 2.7.1.90). Catalysed by ATP-dependent phosphofructokinase / diphosphate-dependent phosphofructokinase: pfk2.
* Acetaldehyde <=> Acetate. Acetaldehyde + NAD+ + H2O <=> Acetate + NADH + H+ (R00710, EC 1.2.1.3). Catalysed by aldehyde dehydrogenase (NAD+): ACL_1329, ACL_1333.
* (S)-Lactate <=> Pyruvate. (S)-Lactate + NAD+ <=> Pyruvate + NADH + H+ (R00703, EC 1.1.1.27). Catalysed by L-lactate dehydrogenase: ldh (ACL_1028).
* Ethanol <=> Acetaldehyde. Ethanol + NAD+ <=> Acetaldehyde + NADH + H+ (R00754, EC 1.1.1.1). Catalysed by acetaldehyde dehydrogenase / alcohol dehydrogenase: ACL_0177.
* D-Glucose 1-phosphate <=> alpha-D-Glucose 6-phosphate (R00959, EC 5.4.2.2). Catalysed by phosphoglucomutase: ACL_0849.
* Salicin 6-phosphate => beta-D-Glucose 6-phosphate. Salicin 6-phosphate + H2O <=> Salicyl alcohol + beta-D-Glucose 6-phosphate (R05134, EC 3.2.1.86). Catalysed by 6-phospho-beta-glucosidase: ACL_0264.
* Arbutin 6-phosphate => beta-D-Glucose 6-phosphate. Arbutin 6-phosphate + H2O <=> Hydroquinone + beta-D-Glucose 6-phosphate (R05133, EC 3.2.1.86). Catalysed by 6-phospho-beta-glucosidase: ACL_0264.

This pathway is Glycolysis / Gluconeogenesis - Acholeplasma laidlawii.
KEGG pathway acl00010
Class: Metabolism > Carbohydrate metabolism

## Modules complete in this genome
* Glycolysis, core module involving three-carbon compounds (M00002)
* Pyruvate oxidation, pyruvate => acetyl-CoA (M00307)
